L-leucine biosynthesis in Aquitalea palustris

Class: Amino-acid biosynthesis. Proteins placed by automatic annotation (unreviewed entries).

Sub-pathway: L-leucine from 3-methyl-2-oxobutanoate
Step 1 of 4: 2-isopropylmalate synthase (EC 2.3.3.13). Genes: leuA (EAY64_10640, A0A454JI62)
  3-methyl-2-oxobutanoate + acetyl-CoA + H2O = (2S)-2-isopropylmalate + CoA + H(+) [RHEA:21524]
Step 2 of 4: 3-isopropylmalate dehydratase (EC 4.2.1.33). Genes: leuD (EAY64_12400, A0A454JH38), leuC (EAY64_12390, A0A454JH44)
  (2R,3S)-3-isopropylmalate = (2S)-2-isopropylmalate [RHEA:32287]
Step 3 of 4: 3-isopropylmalate dehydrogenase (EC 1.1.1.85). Genes: leuB (EAY64_12415, A0A454JH47)
  (2R,3S)-3-isopropylmalate + NAD(+) = 4-methyl-2-oxopentanoate + CO2 + NADH [RHEA:32271]
Step 4 of 4: branched-chain-amino-acid transaminase (EC 2.6.1.42). Genes: ilvE (EAY64_15100, A0A454JFQ5)
  L-isoleucine + 2-oxoglutarate = (S)-3-methyl-2-oxopentanoate + L-glutamate [RHEA:24801]
  L-valine + 2-oxoglutarate = 3-methyl-2-oxobutanoate + L-glutamate [RHEA:24813]
  L-leucine + 2-oxoglutarate = 4-methyl-2-oxopentanoate + L-glutamate [RHEA:18321]
